# Prostate cancer - Crocuta crocuta (spotted hyena)
KEGG pathway ccru05215
Organism: Crocuta crocuta (spotted hyena) (Eukaryotes > Animals > Mammals > Carnivora)
Genes are placed on KEGG's reference pathway by orthology. The organism may not use every step.
Only part of this genome's gene assignments is listed here.
Class: Human Diseases > Cancer: specific types

## Interactions and regulation (reference wiring, genes placed by orthology)
* Key: -> activation, -| inhibition, => induced expression, =| repressed expression, --- binding, -+- dissociation, ..> indirect effect, -/- lost interaction, ... state change.
* GSTP1 -/- 2-Amino-1-methyl-6-phenylimidazo[4,5-b]pyridine
* CDKN1B -/- the complex of CDK2 + CCNE1/CCNE2
* the complex of CDK2 + CCNE1/CCNE2 phosphorylates RB1
* PTEN -/- Phosphatidylinositol-3,4,5-trisphosphate
* NKX3-1 -/- AKT3/AKT2/AKT1
* AKT3/AKT2/AKT1 -> MDM2/144244193 [MDM2]; CHUK/IKBKB/IKBKG; MTOR (phosphorylation)
* AKT3/AKT2/AKT1 -| CASP9; BAD; FOXO1; CDKN1A; CDKN1B; GSK3B (phosphorylation)
* CHUK/IKBKB/IKBKG phosphorylates NFKBIA
* MDM2/144244193 [MDM2] -| TP53
* GSK3B -| ATF4 group (ATF4, CREB1, CREB5, CREB3L3, CREB3, CREB3L4, CREB3L1, CREB3L2); CTNNB1 (phosphorylation)
* ATF4 group -| EP300/CREBBP
* EP300/CREBBP -/- TP53
* CTNNB1 -| EP300/CREBBP
* CTNNB1 -> TCF7/TCF7L2
* TCF7/TCF7L2 => CCND1
* E2F1/E2F2/E2F3 -+- RB1
* EGF group (EGF, PDGFA, INS, PDGFC, PDGFD, IGF1) -> EGFR group (EGFR, FGFR1, PDGFRA, ERBB2, INSRR, IGF1R, PDGFRB, FGFR2)
* EGFR group -> PIK3CB group (PIK3CB, PIK3CD, PIK3CA, PIK3R3, PIK3R1, PIK3R2); GRB2
* PIK3CB group -> PDPK1; AKT3/AKT2/AKT1 via Phosphatidylinositol-3,4,5-trisphosphate
* PDPK1 -> AKT3/AKT2/AKT1 (phosphorylation)
* GRB2 -> SOS2/SOS1
* SOS2/SOS1 -> HRAS/KRAS/NRAS
* HRAS/KRAS/NRAS -> BRAF/RAF1/ARAF
* BRAF/RAF1/ARAF -> MAP2K1/MAP2K2 (phosphorylation)
* MAP2K1/MAP2K2 -> MAPK1/MAPK3 (phosphorylation)
* MAPK1/MAPK3 ..> AR
* NFKB1/RELA -+- NFKBIA
* NFKB1/RELA => BCL2
* Dihydrotestosterone -> the complex of AR + HSP90B1
* the complex of AR + HSP90B1 -> AR
* Testosterone -> the complex of AR + HSP90B1
* Progesterone/Flutamide/Estradiol-17beta -> the complex of AR + HSP90B1

## Genes
* PIK3CB (144225483): phosphatidylinositol-4,5-bisphosphate 3-kinase catalytic subunit alpha/beta/delta [K00922; EC 2.7.1.153]
* PIK3CD (144231399): phosphatidylinositol-4,5-bisphosphate 3-kinase catalytic subunit alpha/beta/delta [K00922; EC 2.7.1.153]
* PIK3CA (144236923): phosphatidylinositol-4,5-bisphosphate 3-kinase catalytic subunit alpha/beta/delta [K00922; EC 2.7.1.153]
* PTEN (144224311): phosphatidylinositol-3,4,5-trisphosphate 3-phosphatase and dual-specificity protein phosphatase PTEN [K01110; EC 3.1.3.16, 3.1.3.48, 3.1.3.67]
* PLAT (144239080): tissue plasminogen activator [K01343; EC 3.4.21.68]
* PLAU (144243526): urokinase plasminogen activator [K01348; EC 3.4.21.73]
* 144236277: matrix metalloproteinase-3 (stromelysin 1, progelatinase) [K01394; EC 3.4.24.17]
* CTNNB1 (144223567): catenin beta 1 [K02105]
* BAD (144227929): Bcl-2-antagonist of cell death [K02158]
* BCL2 (144242671): apoptosis regulator Bcl-2 [K02161]
* CDK2 (144226160): cyclin-dependent kinase 2 [K02206; EC 2.7.11.22]
* NFKB1 (144224662): nuclear factor NF-kappa-B p105 subunit [K02580]
* TCF7 (144235191): transcription factor 7 [K02620]
* PIK3R3 (144221580): phosphoinositide-3-kinase regulatory subunit alpha/beta/delta [K02649]
* PIK3R1 (144239466): phosphoinositide-3-kinase regulatory subunit alpha/beta/delta [K02649]
* PIK3R2 (144242202): phosphoinositide-3-kinase regulatory subunit alpha/beta/delta [K02649]
* HRAS (144239339): GTPase HRas [K02833]
* GSK3B (144242007): glycogen synthase kinase 3 beta [K03083; EC 2.7.11.26]
* SOS2 (144229239): son of sevenless [K03099]
* SOS1 (144231699): son of sevenless [K03099]
* EGF (144243413): epidermal growth factor [K04357]
* PDGFA (144227210): platelet-derived growth factor subunit A [K04359]
* EGFR (144232991): epidermal growth factor receptor [K04361; EC 2.7.10.1]
* FGFR1 (144235898): fibroblast growth factor receptor 1 [K04362; EC 2.7.10.1]
* PDGFRA (144226383): platelet-derived growth factor receptor alpha [K04363; EC 2.7.10.1]
* GRB2 (144223636): growth factor receptor-bound protein 2 [K04364]
* BRAF (144245731): B-Raf proto-oncogene serine/threonine-protein kinase [K04365; EC 2.7.11.1]
* RAF1 (144221159): RAF proto-oncogene serine/threonine-protein kinase [K04366; EC 2.7.11.1]
* MAP2K1 (144217272): mitogen-activated protein kinase kinase 1 [K04368; EC 2.7.12.2]
* MAP2K2 (144216943): mitogen-activated protein kinase kinase 2 [K04369; EC 2.7.12.2]
* MAPK1 (144216498): mitogen-activated protein kinase 1/3 [K04371; EC 2.7.11.24]
* MAPK3 (144228564): mitogen-activated protein kinase 1/3 [K04371; EC 2.7.11.24]
* ATF4 (144226517): cyclic AMP-dependent transcription factor ATF-4 [K04374]
* IL1R2 (144219214): interleukin 1 receptor type II [K04387]
* CASP9 (144241275): caspase 9 [K04399; EC 3.4.22.62]
* TP53 (144217086): tumor protein p53 [K04451]
* AKT3 (144229726): RAC serine/threonine-protein kinase [K04456; EC 2.7.11.1]
* AKT2 (144239761): RAC serine/threonine-protein kinase [K04456; EC 2.7.11.1]
* AKT1 (144241842): RAC serine/threonine-protein kinase [K04456; EC 2.7.11.1]
* CHUK (144243624): inhibitor of nuclear factor kappa-B kinase subunit alpha [K04467; EC 2.7.11.10]
* TCF7L2 (144244218): transcription factor 7-like 2 [K04491]
* EP300 (144226488): E1A/CREB-binding protein [K04498; EC 2.3.1.48]
* CREBBP (144230418): E1A/CREB-binding protein [K04498; EC 2.3.1.48]
* CCND1 (144233558): G1/S-specific cyclin-D1 [K04503]
* INS (144223279): insulin [K04526]
* GRM5 (144230707): metabotropic glutamate receptor 5 [K04604]
* NFKBIA (144235642): NF-kappa-B inhibitor alpha [K04734]
* RELA (144227977): transcription factor p65 [K04735]
* ERBB2 (144243992): receptor tyrosine-protein kinase erbB-2 [K05083; EC 2.7.10.1]
* INSRR (144231669): insulin receptor-related receptor [K05086; EC 2.7.10.1]
* IGF1R (144230199): insulin-like growth factor 1 receptor [K05087; EC 2.7.10.1]
* PDGFRB (144235463): platelet-derived growth factor receptor beta [K05089; EC 2.7.10.1]
* FGFR2 (144244226): fibroblast growth factor receptor 2 [K05093; EC 2.7.10.1]
* PDGFC (144222524): platelet derived growth factor C/D [K05450]
* PDGFD (144236396): platelet derived growth factor C/D [K05450]
* IGF1 (144238373): insulin-like growth factor 1 [K05459]
* CREB1 (144237512): cyclic AMP-responsive element-binding protein 1 [K05870]
* PDPK1 (144230437): 3-phosphoinositide dependent protein kinase-1 [K06276; EC 2.7.11.1]
* RB1 (144243651): retinoblastoma-associated protein [K06618]
* E2F3 (144235984): transcription factor E2F3 [K06620]
* CDKN1B (144225278): cyclin-dependent kinase inhibitor 1B [K06624]
* CDKN1A (144224071): cyclin-dependent kinase inhibitor 1A [K06625]
* CCNE1 (144223843): G1/S-specific cyclin-E1 [K06626]
* CCNE2 (144237660): G1/S-specific cyclin-E1 [K06626]
* MDM2 (144240788): E3 ubiquitin-protein ligase Mdm2 [K06643; EC 2.3.2.27]
* 144244193: E3 ubiquitin-protein ligase Mdm2 [K06643; EC 2.3.2.27]
* FOXO1 (144222110): forkhead box protein O1 [K07201]
* MTOR (144231382): serine/threonine-protein kinase mTOR [K07203; EC 2.7.11.1]
* IKBKB (144239110): inhibitor of nuclear factor kappa-B kinase subunit beta [K07209; EC 2.7.11.10]
* IKBKG (144229648): inhibitor of nuclear factor kappa-B kinase subunit gamma [K07210]
* KRAS (144240285): GTPase KRas [K07827]
* NRAS (144233955): GTPase NRas [K07828]
* AR (144223525): androgen receptor [K08557]
* ARAF (144230566): A-Raf proto-oncogene serine/threonine-protein kinase [K08845; EC 2.7.11.1]
* CREB5 (144240982): cyclic AMP-responsive element-binding protein 5 [K09047]
* CREB3L3 (144216861): cyclic AMP-responsive element-binding protein 3 [K09048]
* CREB3 (144225070): cyclic AMP-responsive element-binding protein 3 [K09048]
* CREB3L4 (144231608): cyclic AMP-responsive element-binding protein 3 [K09048]
* CREB3L1 (144234170): cyclic AMP-responsive element-binding protein 3 [K09048]
* CREB3L2 (144245689): cyclic AMP-responsive element-binding protein 3 [K09048]
* NKX3-1 (144233642): homeobox protein Nkx-3.1 [K09348]
* E2F2 (144241260): transcription factor E2F2 [K09389]
* HSP90B1 (144243417): heat shock protein 90kDa beta [K09487]
* TMPRSS2 (144243527): transmembrane protease serine 2 [K09633; EC 3.4.21.122]
* SRD5A2 (144238872): 3-oxo-5-alpha-steroid 4-dehydrogenase 2 [K12344; EC 1.3.1.22]
* FOLH1 (144230704): glutamate carboxypeptidase II (folate hydrolase 1) [K14592; EC 3.4.17.21]
* SLC19A1 (144224405): solute carrier family 19 (folate transporter), member 1 [K14609]
* SLC46A1 (144219763): MFS transporter, PCFT/HCP family, solute carrier family 46 (folate transporter), member 1 [K14613]
* ETV5 (144223761): ets translocation variant 5 [K15593]
* E2F1 (144235764): transcription factor E2F1 [K17454]
* GSTP1 (144237748): glutathione S-transferase P [K23790; EC 2.5.1.18]
